Complement and coagulation cascades
Sus scrofa pathway, WikiPathways WP558
This pathway was inferred from Homo sapiens pathway WP558.gpml (WP558_r141201) with a 84.0% conversion rate.
Classified as: complement system pathway

Blood coagulation is a series of coordinated and calcium-dependent proenzyme-to-serine protease conversions likely to be localized on the surfaces of activated cells in vivo. It culminates in the formation of thrombin, the enzyme responsible for the conversion of soluble fibrinogen to the insoluble fibrin clot.
The kallikrein-kinin system is an endogenous metabolic cascade, triggering of which results in the release of vasoactive kinins (bradykinin-related peptides). Kinin peptides are implicated in many physiological and pathological processes including the regulation of blood pressure and sodium homeostasis, inflammatory processes, and the cardioprotective effects of preconditioning.
Complement is a system of plasma proteins that is activated by the presence of pathogens. There are three pathways of complement activation: the classical pathway, the lectin pathway, and the alternative pathway. All of these pathways generate a crucial enzymatic activity that, intern, generates the effector molecules of complement. The three main consequences of complement activation are the opsonization of pathogens, the recruitment of inflammatory and immunocompetent cells, and the direct killing of pathogens.
Source: KEGG 

Proteins on this pathway have targeted assays available via the CPTAC Assay Portal

Steps of the pathway (the order is not curated; it follows the arrows of the diagram):
1. TFPI inhibits (F7, F3)
2. TFPI -- (F10, F5)
3. (F7, F3) leads to (F10, F5)
4. (F10, F5) leads to F2
5. F2 leads to F2R + (F7, F3)
6. F2 leads to FGB
7. F2R leads to Platelet, monocyte, lymphocyte, endothelial cells, smooth muscle cells activation, etc (dashed line)
8. FGB leads to Fibrin monomer
9. Fibrin monomer leads to Clot (dashed line)
10. Clot leads to fibrin degradation products (promoted by PLG; dashed line)
11. Vascular injury leads to (F7, F3) (dashed line)
12. SERPIND1 inhibits F2
13. CPB2 inhibits Fibrin monomer
14. F13B leads to Fibrin monomer
15. (SERPINA5, SERPINA1, A2M, SERPINC1) inhibits (F10, F5)
16. (SERPINA5, SERPINA1, A2M, SERPINC1) inhibits Thrombin
17. (SERPINA5, SERPINA1, A2M, SERPINC1) inhibits 109821
18. (SERPINA5, SERPINA1, A2M, SERPINC1) inhibits (F8, F9, VWF (ANO2))
19. (SERPINA5, SERPINA1, A2M, SERPINC1) inhibits (PROC, PROS1)
20. Thrombin leads to THBD + 109821 + F13B
21. THBD leads to (PROC, PROS1)
22. (PROC, PROS1) leads to (F10, F5) + (F8, F9, VWF (ANO2))
23. (PROC, PROS1) leads to SERPINE1
24. SERPINE1 inhibits PLAT
25. 109821 leads to (F8, F9, VWF (ANO2))
26. (F8, F9, VWF (ANO2)) leads to (F10, F5)
27. PLAT:PLAU complex leads to PLAUR
28. PLAT:PLAU complex leads to PLG
29. PLAUR leads to Cell adhesion, migration, proliferation, etc (dashed line)
30. PLG leads to C3 Convertase (dashed line)
31. C3 Convertase leads to (C3, H2-BF (CFB))
32. C3 Convertase leads to CLTC
33. C3 Convertase leads to C5AR1:C3AR1 complex
34. (C3, H2-BF (CFB)) leads to C3 Convertase (stimulated by CFD)
35. CLTC leads to Cell lysis (promoted by (C7, C6, C8G, C9); dashed line)
36. Collagen, basement membrane, activated platelets, etc. leads to F12 (dashed line)
37. F12 leads to 109821
38. F12 leads to PLG + KLKB1
39. F12 leads to (C3, H2-BF (CFB)) (dashed line)
40. KLKB1 leads to PLG
41. KLKB1 leads to KNG1
42. KNG1 leads to F12 (with KLKB1)
43. KNG1 leads to Bradykinin
44. Bradykinin leads to BDKRB1
45. BDKRB1 leads to Cell adhesion, migration, proliferation, etc (dashed line)
46. SERPINF2 inhibits PLG
47. (CRRY, MCP (CD46), Daf2 (CD55), Daf1 (CD55)) inhibits C3 Convertase
48. CFH inhibits (C3, H2-BF (CFB))
49. CFI inhibits C3 Convertase
50. CLU inhibits (C7, C6, C8G, C9)
51. CD59A inhibits (C7, C6, C8G, C9)
52. Zymosan, insulin, etc. leads to (C3, H2-BF (CFB)) (dashed line)
53. LMAN1 -- (MASP2, MASP1)
54. (MASP2, MASP1) leads to (C2, C4A)
55. (C2, C4A) leads to C3 Convertase
56. (C2, C4A) leads to CR2:CR1 complex (with CLTC, C3 Convertase)
57. Antibody/antigen complex -- C1QB
58. SERPING1 inhibits C1S:C1QC:C1R:C1QB:C1QA complex
59. C1S:C1QC:C1R:C1QB:C1QA complex leads to (C2, C4A)

Gene products (59): C2, PLAT, CFD, F8, SERPINA5, F9, F2R, CLU, SERPINA1, TFPI, CFH, FGB, KLKB1, MASP2, C5AR1, A2M, CD46, F13B, F10, F7, CR2, F3, SERPING1, C1S, C1QC, BDKRB1, C7, F5, ANO2, PLAU, SERPINF2, C3AR1, THBD, CLTC, CFI, F2, CD55, C1R, PROC, PROS1, PLAUR, C1QB, SERPINE1, C6, C1QA, C8G, F12, LMAN1, C9, SERPINC1, PLG, SERPIND1, C3, CFB, MASP1, CPB2, C4A, KNG1, CR1

Small molecules: Fibrin monomer (CAS 9001-31-4), Bradykinin (CAS 58-82-2)

Diagram labels: Coagulation cascade; Extrinsic pathway; Cross-linked fibrin polymer; Degradation; Kinin kallikrein system; Fibrinolytic system; Complement cascade; Alternative pathway; C3b/Bb; Lectin pathway; C4b/2a; membrane attack complex; C3b; Classical pathway; C4a; C3a; C5a; Mediators; C3b/4b, C3b, C3d
Notes on components:
- CRRY: Only exists in mouse+rat in UniProt?
- CD59A: Only exists in mouse+zebrafish in UniProt?
- C7: MGI:88235 LL:109828
- Daf2 (CD55): Alternative name for Complement decay-accelerating factor, Gene CD55
References:
- https://www.genome.jp/dbget-bin/www_bget?pathway+map04610. KEGG Pathway map04610